One subsystem of EMBL GEMs Auricoccus indicus S31, a genome-scale metabolic model of Auricoccus indicus S31: 60 reactions and 64 genes.
The model file names no subsystems; reactions are grouped by the subsystem or pathway that their identifiers have in BiGG, VMH, KEGG or MetaCyc, so a group may be only a fragment of its pathway.

1. 2 Phosphoglycolate transport inout via proton symport
   H+ [extracellular space] + 2-Phosphoglycolate [extracellular space] <-> 2-Phosphoglycolate [cytosol] + H+ [cytosol]

2. 6 Phospho D gluconate transport inout via proton symport
   H+ [extracellular space] + 6-Phospho-D-gluconate [extracellular space] <-> 6-Phospho-D-gluconate [cytosol] + H+ [cytosol]

3. L arabinitol transport via passive diffusion
   L Arabinitol [extracellular space] <-> L Arabinitol [cytosol]

4. L-arabinose transport via ABC system, EC 3.6.3.17
   ATP [cytosol] + H2O [cytosol] + L-Arabinose [extracellular space] -> ADP [cytosol] + L-Arabinose [cytosol] + H+ [cytosol] + Phosphate [cytosol]
   Genes: WP_077140612.1

5. R R  butanediol transport
   R R 2 3 Butanediol [cytosol] <-> R R 2 3 Butanediol [extracellular space]

6. Cadmium transport out via ABC system, EC 3.6.3.46
   ATP [cytosol] + Cadmium [cytosol] + H2O [cytosol] -> ADP [cytosol] + H+ [cytosol] + Phosphate [cytosol] + Cadmium [extracellular space]
   Genes: WP_077139675.1 or WP_077140301.1 or WP_077140887.1

7. Cadminum transport out via antiport
   Cadmium [cytosol] + H+ [extracellular space] + Potassium [extracellular space] -> H+ [cytosol] + Potassium [cytosol] + Cadmium [extracellular space]
   Genes: WP_077140977.1

8. Choline transport via ABC system
   ATP [cytosol] + H2O [cytosol] + Choline [extracellular space] -> ADP [cytosol] + Choline [cytosol] + H+ [cytosol] + Phosphate [cytosol]
   Genes: WP_077139865.1 and WP_077139866.1

9. Chloride transport via proton antiport (2:1) (periplasm)
   H+ [cytosol] + 2 Chloride [extracellular space] <-> 2 Chloride [cytosol] + H+ [extracellular space]

10. Cobalt transport via ABC system
   ATP [cytosol] + H2O [cytosol] + Co2+ [extracellular space] -> ADP [cytosol] + Co2+ [cytosol] + H+ [cytosol] + Phosphate [cytosol]
   Genes: (WP_077140353.1 and WP_077140354.1) or (WP_077139653.1 and WP_077139654.1 and WP_077139655.1)

11. L-carnitine transport via ABC system
   ATP [cytosol] + H2O [cytosol] + L-Carnitine [extracellular space] -> ADP [cytosol] + L-Carnitine [cytosol] + H+ [cytosol] + Phosphate [cytosol]
   Genes: WP_077139865.1 and WP_077139866.1

12. Copper export via ATPase, EC 3.6.3.4
   ATP [cytosol] + Cu2+ [cytosol] + H2O [cytosol] -> ADP [cytosol] + H+ [cytosol] + Phosphate [cytosol] + Cu2+ [extracellular space]
   Genes: WP_077140718.1 or WP_077140985.1

13. Cytidine transport in via proton symport
   Cytidine [extracellular space] + H+ [extracellular space] -> Cytidine [cytosol] + H+ [cytosol]
   Genes: WP_077140969.1

14. D-alanine transport via proton symport
   D-Alanine [extracellular space] + H+ [extracellular space] <-> D-Alanine [cytosol] + H+ [cytosol]
   Genes: WP_077140637.1 or WP_083705852.1

15. Dodecanoate transport via proton symport
   Dodecanoate (n-C12:0) [periplasm] + H+ [periplasm] -> Dodecanoate (n-C12:0) [cytosol] + H+ [cytosol]

16. Dipeptide transport via ABC system  cgly
   ATP [cytosol] + H2O [cytosol] + Cys-Gly [extracellular space] -> ADP [cytosol] + Cys-Gly [cytosol] + H+ [cytosol] + Phosphate [cytosol]
   Genes: WP_077140655.1 and WP_077140656.1 and WP_077140657.1 and WP_077140659.1

17. Iron (II) transport via ABC system
   ATP [cytosol] + H2O [cytosol] + Fe2+ [extracellular space] -> ADP [cytosol] + Fe2+ [cytosol] + H+ [cytosol] + Phosphate [cytosol]
   Genes: WP_077140076.1 or WP_083705813.1

18. Iron  III  dicitrate transport via ABC system
   ATP [cytosol] + H2O [cytosol] + 2 Citrate [extracellular space] + Fe3+ [extracellular space] -> ADP [cytosol] + 2 Citrate [cytosol] + Fe3+ [cytosol] + H+ [cytosol] + Phosphate [cytosol]
   Genes: WP_077139735.1 and WP_077139765.1

19. D-fructose transport via PEP:Pyr PTS
   Phosphoenolpyruvate [cytosol] + D-Fructose [extracellular space] -> D-Fructose 1-phosphate [cytosol] + Pyruvate [cytosol]
   Genes: WP_077139856.1 or (WP_077139856.1 and WP_077140008.1 and WP_077140009.1)

20. Galactitol transport via PEP:Pyr PTS
   Phosphoenolpyruvate [cytosol] + Galactitol [extracellular space] -> Galactitol 1-phosphate [cytosol] + Pyruvate [cytosol]

21. D-glucuronate transport via proton symport, reversible
   D-Glucuronate [extracellular space] + H+ [extracellular space] <-> D-Glucuronate [cytosol] + H+ [cytosol]

22. L glutamate transport via proton symport  reversible
   L-Glutamate [extracellular space] + H+ [extracellular space] <-> L-Glutamate [cytosol] + H+ [cytosol]
   Genes: WP_077139753.1

23. Na+/glutamate symport
   L-Glutamate [extracellular space] + Sodium [extracellular space] -> L-Glutamate [cytosol] + Sodium [cytosol]
   Genes: WP_077139753.1 or WP_077140708.1

24. Glycine betaine transport via ABC system
   ATP [cytosol] + H2O [cytosol] + Glycine betaine [extracellular space] -> ADP [cytosol] + Glycine betaine [cytosol] + H+ [cytosol] + Phosphate [cytosol]
   Genes: (WP_077139865.1 and WP_077139866.1) or (WP_077139571.1 and WP_077139572.1 and WP_083705923.1)

25. Glycine betaine transport via proton symport, reversible
   Glycine betaine [extracellular space] + H+ [extracellular space] <-> Glycine betaine [cytosol] + H+ [cytosol]
   Genes: WP_077139577.1 or WP_077141176.1

26. Hexadecanoate transport via proton symport
   H+ [periplasm] + Hexadecanoate (n-C16:0) [periplasm] -> H+ [cytosol] + Hexadecanoate (n-C16:0) [cytosol]

27. L histidine reversible transport via proton symport
   H+ [extracellular space] + L-Histidine [extracellular space] <-> H+ [cytosol] + L-Histidine [cytosol]

28. L isoleucine reversible transport via proton symport
   H+ [extracellular space] + L-Isoleucine [extracellular space] <-> H+ [cytosol] + L-Isoleucine [cytosol]
   Genes: WP_077140289.1

29. L leucine reversible transport via proton symport
   H+ [extracellular space] + L-Leucine [extracellular space] <-> H+ [cytosol] + L-Leucine [cytosol]
   Genes: WP_077140289.1

30. Malate HNa lactate antiporter
   L-Lactate [cytosol] + Sodium [cytosol] + 2 H+ [extracellular space] + L-Malate [extracellular space] -> 2 H+ [cytosol] + L-Malate [cytosol] + L-Lactate [extracellular space] + Sodium [extracellular space]
   Genes: WP_077139567.1

31. MALTHPabc
   ATP [cytosol] + H2O [cytosol] + Maltoheptaose [extracellular space] -> ADP [cytosol] + H+ [cytosol] + Maltoheptaose [cytosol] + Phosphate [cytosol]

32. L-methionine transport via ABC system
   ATP [cytosol] + H2O [cytosol] + L-Methionine [extracellular space] -> ADP [cytosol] + H+ [cytosol] + L-Methionine [cytosol] + Phosphate [cytosol]
   Genes: (WP_077139543.1 and WP_077139544.1 and WP_077139545.1) or (WP_077140737.1 and WP_077140738.1 and WP_077140739.1)

33. L methionine S oxide transport via ABC system
   ATP [cytosol] + H2O [cytosol] + L Methionine S oxide [extracellular space] -> ADP [cytosol] + H+ [cytosol] + Phosphate [cytosol] + L Methionine S oxide [cytosol]
   Genes: WP_077140737.1 and WP_077140738.1 and WP_077140739.1

34. L methionine R oxide transport via ABC system
   ATP [cytosol] + H2O [cytosol] + L methionine R oxide [extracellular space] -> ADP [cytosol] + H+ [cytosol] + Phosphate [cytosol] + L methionine R oxide [cytosol]
   Genes: WP_077140737.1 and WP_077140738.1 and WP_077140739.1

35. Magnesium transport in/out via permease (no H+)
   Magnesium [extracellular space] -> Magnesium [cytosol]
   Genes: WP_077139570.1 or WP_077140642.1

36. Manganese transport via ABC system, EC 3.6.3.35
   ATP [cytosol] + H2O [cytosol] + Mn2+ [extracellular space] -> ADP [cytosol] + H+ [cytosol] + Mn2+ [cytosol] + Phosphate [cytosol]
   Genes: WP_077140875.1 or (WP_077140151.1 and WP_077140152.1)

37. Methanesulfonate transport via ABC system
   ATP [cytosol] + H2O [cytosol] + Methanesulfonate [extracellular space] -> ADP [cytosol] + H+ [cytosol] + Methanesulfonate [cytosol] + Phosphate [cytosol]

38. NADH: quinone oxidoreductas, NQR-type
   4 H+ [cytosol] + Sodium [cytosol] + Nicotinamide adenine dinucleotide - reduced [cytosol] + Ubiquinone-8 [cytosol] -> Nicotinamide adenine dinucleotide [cytosol] + Ubiquinol-8 [cytosol] + 3 H+ [periplasm] + Sodium [periplasm]

39. Sodium proton antiporter (H:NA is 2)
   Sodium [cytosol] + 2 H+ [extracellular space] -> 2 H+ [cytosol] + Sodium [extracellular space]
   Genes: WP_083705815.1

40. Nitrite transport out via proton antiport
   Nitrite [cytosol] + H+ [extracellular space] -> H+ [cytosol] + Nitrite [extracellular space]
   Genes: WP_077140956.1

41. Nitrate transport in via nitrite antiport
   Nitrite [cytosol] + Nitrate [extracellular space] -> Nitrate [cytosol] + Nitrite [extracellular space]
   Genes: WP_077140956.1

42. Octadecanoate transport via proton symport
   H+ [periplasm] + Octadecanoate (n-C18:0) [periplasm] -> H+ [cytosol] + Octadecanoate (n-C18:0) [cytosol]

43. Octadecenoate transport via proton symport
   H+ [periplasm] + Octadecenoate (n-C18:1) [periplasm] -> H+ [cytosol] + Octadecenoate (n-C18:1) [cytosol]

44. Phosphate transport via ABC system, EC 3.6.3.27
   ATP [cytosol] + H2O [cytosol] + Phosphate [extracellular space] -> ADP [cytosol] + H+ [cytosol] + 2 Phosphate [cytosol]
   Genes: WP_077140715.1 or (WP_077140158.1 and WP_077140159.1 and WP_077140160.1 and WP_077140161.1)

45. L-proline transport via ABC system
   ATP [cytosol] + H2O [cytosol] + L-Proline [extracellular space] -> ADP [cytosol] + H+ [cytosol] + Phosphate [cytosol] + L-Proline [cytosol]
   Genes: (WP_077139865.1 and WP_077139866.1) or (WP_077139571.1 and WP_077139572.1 and WP_083705923.1)

46. Raffinose transport in via proton symport
   H+ [extracellular space] + Raffinose [extracellular space] -> H+ [cytosol] + Raffinose [cytosol]

47. Riboflavin transport in via proton symport
   H+ [extracellular space] + Riboflavin [extracellular space] -> H+ [cytosol] + Riboflavin [cytosol]
   Genes: WP_077140218.1

48. Sulfate transport in via proton symport
   H+ [extracellular space] + Sulfate [extracellular space] -> H+ [cytosol] + Sulfate [cytosol]
   Genes: WP_077139575.1

49. Spermidine transport via ABC system, EC 3.6.3.31
   ATP [cytosol] + H2O [cytosol] + Spermidine [extracellular space] -> ADP [cytosol] + H+ [cytosol] + Phosphate [cytosol] + Spermidine [cytosol]
   Genes: WP_077140025.1 and WP_077140026.1 and WP_077140027.1 and WP_077140028.1

50. Sulfur diffusion
   Sulfur [extracellular space] <-> Sulfur [cytosol]
   Genes: none (spontaneous)

51. Sucrose transport via PEP:Pyr PTS
   Phosphoenolpyruvate [cytosol] + Sucrose [extracellular space] -> Pyruvate [cytosol] + Sucrose 6-phosphate [cytosol]
   Genes: WP_077140008.1 and WP_077140009.1 and WP_077140748.1

52. Sulfoacetate transport via ABC system
   ATP [cytosol] + H2O [cytosol] + Sulfoacetate [extracellular space] -> ADP [cytosol] + H+ [cytosol] + Phosphate [cytosol] + Sulfoacetate [cytosol]

53. Thymidine transport in via proton symport
   H+ [extracellular space] + Thymidine [extracellular space] -> H+ [cytosol] + Thymidine [cytosol]
   Genes: WP_077140969.1

54. Trehalose transport via PEP:Pyr PTS, EC 2.7.1.69
   Phosphoenolpyruvate [cytosol] + Trehalose [extracellular space] -> Pyruvate [cytosol] + Alpha,alpha'-Trehalose 6-phosphate [cytosol]
   Genes: WP_077141037.1 or (WP_077140008.1 and WP_077140009.1 and WP_077140748.1)

55. L tryptophan reversible transport via proton symport
   H+ [extracellular space] + L-Tryptophan [extracellular space] <-> H+ [cytosol] + L-Tryptophan [cytosol]

56. Tetradecanoate transport via proton symport
   H+ [periplasm] + Tetradecanoate (n-C14:0) [periplasm] -> H+ [cytosol] + Tetradecanoate (n-C14:0) [cytosol]

57. Uracil transport in via proton symport
   H+ [extracellular space] + Uracil [extracellular space] -> H+ [cytosol] + Uracil [cytosol]
   Genes: WP_077140442.1

58. L valine reversible transport via proton symport
   H+ [extracellular space] + L-Valine [extracellular space] <-> H+ [cytosol] + L-Valine [cytosol]
   Genes: WP_077140289.1

59. Zinc transport out via antiport
   Zinc [cytosol] + H+ [extracellular space] + Potassium [extracellular space] -> H+ [cytosol] + Potassium [cytosol] + Zinc [extracellular space]
   Genes: WP_077140977.1

60. Zinc transport via ABC system, EC 3.6.3.5
   ATP [cytosol] + H2O [cytosol] + Zinc [extracellular space] -> ADP [cytosol] + H+ [cytosol] + Phosphate [cytosol] + Zinc [cytosol]
   Genes: WP_077140875.1 or (WP_077140151.1 and WP_077140152.1)

Genes: WP_077140612.1, WP_077139675.1, WP_077140301.1, WP_077140887.1, WP_077140977.1, WP_077139865.1, WP_077139866.1, WP_077140353.1, WP_077140354.1, WP_077139653.1, WP_077139654.1, WP_077139655.1, WP_077140718.1, WP_077140985.1, WP_077140969.1, WP_077140637.1, WP_083705852.1, WP_077140655.1, WP_077140656.1, WP_077140657.1, WP_077140659.1, WP_077140076.1, WP_083705813.1, WP_077139735.1, WP_077139765.1, WP_077139856.1, WP_077140008.1, WP_077140009.1, WP_077139753.1, WP_077140708.1, WP_077139571.1, WP_077139572.1, WP_083705923.1, WP_077139577.1, WP_077141176.1, WP_077140289.1, WP_077139567.1, WP_077139543.1, WP_077139544.1, WP_077139545.1, WP_077140737.1, WP_077140738.1, WP_077140739.1, WP_077139570.1, WP_077140642.1, WP_077140875.1, WP_077140151.1, WP_077140152.1, WP_083705815.1, WP_077140956.1, WP_077140715.1, WP_077140158.1, WP_077140159.1, WP_077140160.1, WP_077140161.1, WP_077140218.1, WP_077139575.1, WP_077140025.1, WP_077140026.1, WP_077140027.1, WP_077140028.1, WP_077140748.1, WP_077141037.1, WP_077140442.1

Subsystem: Transport